Myof
Organism: Mus musculus (translated from human by orthology)
Identifier: Q69ZN7
Protein name: Myoferlin

Regulation collected from pathway and interaction resources:
- Esr1 (Estrogen receptor) regulates transcription of Myof [HTRIdb, PAZAR, ReMap, DoRothEA confidence B; PMID 18414489]
- Nfatc2 (Nuclear factor of activated T-cells, cytoplasmic 2) induces transcription of Myof [SIGNOR; PMID 23612709]